Organism: Acinetobacter tandoii DSM 14970 = CIP 107469. Proteins placed by automatic annotation (unreviewed entries).

Member: 6-carboxytetrahydropterin synthase (EC 4.1.2.50). Genes: I593_02656 (R9AUH9)
  7,8-dihydroneopterin 3'-triphosphate + H2O = 6-carboxy-5,6,7,8-tetrahydropterin + triphosphate + acetaldehyde + 2 H(+) [RHEA:27966]
Member: 7-carboxy-7-deazaguanine synthase (EC 4.3.99.3). Genes: queE (I593_01784, R9B3F3)
  6-carboxy-5,6,7,8-tetrahydropterin + H(+) = 7-carboxy-7-carbaguanine + NH4(+) [RHEA:27974]
Member: 7-cyano-7-deazaguanine synthase (EC 6.3.4.20). Genes: queC (I593_01785, R9AXI6)
  7-carboxy-7-carbaguanine + NH4(+) + 2 ATP = 7-cyano-7-carbaguanine + 2 AMP + 2 diphosphate + 2 H(+) [RHEA:27982]

Pathway: 7-cyano-7-deazaguanine biosynthesis (purine metabolism) in Acinetobacter tandoii DSM 14970 = CIP 107469.
